Protein lipoylation via exogenous pathway in Colletotrichum sidae

Class: Protein modification. Proteins placed by automatic annotation (unreviewed entries).

Other members. Genes: aim22 (C8034_v012345, A0A4R8TFX1)
